Organism: Pseudomonas viridiflava ICMP 13104. Proteins placed by automatic annotation (unreviewed entries).

Sub-pathway: protoheme from protoporphyrin-IX
Step 1 of 1: protoporphyrin ferrochelatase (EC 4.98.1.1); coproporphyrin ferrochelatase (EC 4.99.1.9). Genes: hemH (AO067_21815, A0A0W0HAD0)
  heme b + 2 H(+) = protoporphyrin IX + Fe(2+) [RHEA:22584]
  Fe-coproporphyrin III + 2 H(+) = coproporphyrin III + Fe(2+) [RHEA:49572]

Pathway: protoheme biosynthesis (porphyrin-containing compound metabolism) in Pseudomonas viridiflava ICMP 13104.
